AGORA2 Noviherbaspirillum massiliense JC206: ROS detoxification
Organism: Noviherbaspirillum massiliense JC206
3 reactions and 6 genes.
Reactions are grouped by the subsystem they have in other AGORA2 strains.

1. Superoxide Dismutase, EC 1.15.1.1
   2 H+ + 2 superoxide → Hydrogen peroxide + O2  (cytoplasm)
   Genes: Noviherbaspirillum_massiliense_JC206.RAST.CDS.939 or Noviherbaspirillum_massiliense_JC206.RAST.CDS.3630
   KEGG R00275; MetaNetX MNXR104498

2. hydrogen peroxide reductase (thioredoxin), EC 1.11.1.7
   Hydrogen peroxide + Reduced thioredoxin → 2 H2O + Oxidized thioredoxin  (cytoplasm)
   Genes: Noviherbaspirillum_massiliense_JC206.RAST.CDS.2356 or Noviherbaspirillum_massiliense_JC206.RAST.CDS.3656 or Noviherbaspirillum_massiliense_JC206.RAST.CDS.2430
   MetaNetX MNXR84323

3. Hydrogen-Peroxide:Hydrogen-Peroxide Oxidoreductase Ec:1.11.1.6
   2 Hydrogen peroxide → 2 H2O + O2  (cytoplasm)
   Genes: Noviherbaspirillum_massiliense_JC206.RAST.CDS.3950
   MetaNetX MNXR1045